Threonine biosynthesis in Maritalea myrionectae HL2708#5

Genome GCF_003433515.1 (Alphaproteobacteria); 2 of 3 orthologous groups present.

- SrkA, Homoserine kinase (COG2334; EC 2.7.1.39): MXMO3_RS09375 (WP_117395708.1, 1007 aa), MXMO3_RS11225 (WP_117396795.1, 331 aa)
  L-homoserine + ATP = O-phospho-L-homoserine + ADP + H(+)
- ThrC, Threonine synthase (COG0498; EC 4.2.3.1): MXMO3_RS13700 (WP_117396230.1, 467 aa)
  O-phospho-L-homoserine + H2O = L-threonine + phosphate
Not found in this genome: ThrB (COG0083)
